L-lysine biosynthesis via DAP pathway in Paracoccus lutimaris

Class: Amino-acid biosynthesis. Proteins placed by automatic annotation (unreviewed entries).

Sub-pathway: (S)-tetrahydrodipicolinate from L-aspartate
Step 1 of 4: aspartate kinase (EC 2.7.2.4). Genes: DFP89_103110 (A0A368Z6H5)
  L-aspartate + ATP = 4-phospho-L-aspartate + ADP [RHEA:23776]
Step 2 of 4: aspartate-semialdehyde dehydrogenase (EC 1.2.1.11). Genes: asd (DFP89_10956, A0A368YUI3)
  L-aspartate 4-semialdehyde + phosphate + NADP(+) = 4-phospho-L-aspartate + NADPH + H(+) [RHEA:24284]
Step 3 of 4: 4-hydroxy-tetrahydrodipicolinate synthase (EC 4.3.3.7). Genes: dapA (DFP89_10625, A0A368Z199)
  L-aspartate 4-semialdehyde + pyruvate = (2S,4S)-4-hydroxy-2,3,4,5-tetrahydrodipicolinate + H2O + H(+) [RHEA:34171]
Step 4 of 4: 4-hydroxy-tetrahydrodipicolinate reductase (EC 1.17.1.8). Genes: dapB (DFP89_10933, A0A368YUF6)
  (S)-2,3,4,5-tetrahydrodipicolinate + NAD(+) + H2O = (2S,4S)-4-hydroxy-2,3,4,5-tetrahydrodipicolinate + NADH + H(+) [RHEA:35323]
  (S)-2,3,4,5-tetrahydrodipicolinate + NADP(+) + H2O = (2S,4S)-4-hydroxy-2,3,4,5-tetrahydrodipicolinate + NADPH + H(+) [RHEA:35331]

Sub-pathway: LL-2,6-diaminopimelate from (S)-tetrahydrodipicolinate (succinylase route)
Step 1 of 3: 2,3,4,5-tetrahydropyridine-2,6-dicarboxylate N-succinyltransferase (EC 2.3.1.117). Genes: dapD (DFP89_11621, A0A368YQ15)
  (S)-2,3,4,5-tetrahydrodipicolinate + succinyl-CoA + H2O = (S)-2-succinylamino-6-oxoheptanedioate + CoA [RHEA:17325]
Step 3 of 3: succinyl-diaminopimelate desuccinylase (EC 3.5.1.18). Genes: DFP89_12149 (A0A368YKI7), dapE (DFP89_10122, A0A368Z810)
  N-succinyl-(2S,6S)-2,6-diaminopimelate + H2O = (2S,6S)-2,6-diaminopimelate + succinate [RHEA:22608]

Sub-pathway: DL-2,6-diaminopimelate from LL-2,6-diaminopimelate
Step 1 of 1: diaminopimelate epimerase (EC 5.1.1.7). Genes: dapF (DFP89_12261, A0A368YI85)
  (2S,6S)-2,6-diaminopimelate = meso-2,6-diaminopimelate [RHEA:15393]

Sub-pathway: L-lysine from DL-2,6-diaminopimelate
Step 1 of 1: diaminopimelate decarboxylase (EC 4.1.1.20). Genes: lysA (DFP89_11366, A0A368YS61)
  meso-2,6-diaminopimelate + H(+) = L-lysine + CO2 [RHEA:15101]
